Clusters of the STRING functional association network
Organism: Aegilops tauschii

Mixed, incl. RNA 3 uridylation, and Sterile alpha motif.: A0A452XG07 (Uncharacterized protein); A0A452Y8P2 (Uncharacterized protein); A0A453AIF7 (Uncharacterized protein); A0A453B6G5 (Queuosine salvage protein); A0A453BUB8 (SAM domain-containing protein); A0A453C4N7 (Uncharacterized protein); A0A453C5S6 (SAM domain-containing protein); A0A453CBH4 (Enhancer of rudimentary homolog); A0A453DZC4 (DUF4378 domain-containing protein); A0A453FX15 (Uncharacterized protein); A0A453FX16 (Uncharacterized protein); A0A453FX68 (Uncharacterized protein); A0A453GUR3 (Uncharacterized protein); A0A453GZC3 (Uncharacterized protein); A0A453H462 (Uncharacterized protein); A0A453L878 (Uncharacterized protein); A0A453MHT3 (SAM domain-containing protein); A0A453N0R7 (Uncharacterized protein); A0A453P2M2 (Enhancer of rudimentary homolog); A0A453P7K4 (Uncharacterized protein); A0A453PGW5 (Cupin_5 domain-containing protein); A0A453PYD8 (Uncharacterized protein); A0A453PZ74 (F-box domain-containing protein); A0A453Q3I9 (Uncharacterized protein); A0A453Q714 (Uncharacterized protein); A0A453RMA0 (SAM domain-containing protein); A0A453RRZ2 (Uncharacterized protein)
RNA 3 uridylation, and Sterile alpha motif.: A0A452Y8P2 (Uncharacterized protein); A0A453AIF7 (Uncharacterized protein); A0A453BUB8 (SAM domain-containing protein); A0A453C5S6 (SAM domain-containing protein); A0A453DZC4 (DUF4378 domain-containing protein); A0A453FX15 (Uncharacterized protein); A0A453FX16 (Uncharacterized protein); A0A453FX68 (Uncharacterized protein); A0A453GZC3 (Uncharacterized protein); A0A453H462 (Uncharacterized protein); A0A453MHT3 (SAM domain-containing protein); A0A453N0R7 (Uncharacterized protein); A0A453RMA0 (SAM domain-containing protein); A0A453RRZ2 (Uncharacterized protein)
RNA 3 uridylation, and Sterile alpha motif.: A0A453AIF7 (Uncharacterized protein); A0A453BUB8 (SAM domain-containing protein); A0A453C5S6 (SAM domain-containing protein); A0A453FX16 (Uncharacterized protein); A0A453FX68 (Uncharacterized protein); A0A453N0R7 (Uncharacterized protein)
Vps55/LEPROT, and Late endosome to vacuole transport via multivesicular body sorting pathway: A0A452XG07 (Uncharacterized protein); A0A453GUR3 (Uncharacterized protein); A0A453PYD8 (Uncharacterized protein); A0A453PZ74 (F-box domain-containing protein); A0A453Q3I9 (Uncharacterized protein)
Mixed, incl. RNA methyltransferase Bin3-like, and CAF1 family ribonuclease: A0A452YQV9 (Uncharacterized protein); A0A453A342 (RNA polymerase sigma factor); A0A453BV25 (Uncharacterized protein); A0A453C657 (Uncharacterized protein); A0A453ECW2 (Uncharacterized protein); A0A453F125 (Endo/exonuclease/phosphatase domain-containing protein); A0A453GYT5 (CCHC-type domain-containing protein); A0A453H5T6 (TPT domain-containing protein); A0A453JQM8 (Uncharacterized protein); A0A453N1C0 (U6 small nuclear RNA (adenine-(43)-N(6))-methyltransferase); A0A453RAZ7 (Endo/exonuclease/phosphatase domain-containing protein); A0A453RPE1 (Bin3-type SAM domain-containing protein); A0A453RPH8 (Bin3-type SAM domain-containing protein); A0A453S2D6 (RRM domain-containing protein)
Mixed, incl. RNA methyltransferase Bin3-like, and rRNA (adenine-N6-)-methyltransferase activity: A0A452YQV9 (Uncharacterized protein); A0A453H5T6 (TPT domain-containing protein); A0A453N1C0 (U6 small nuclear RNA (adenine-(43)-N(6))-methyltransferase); A0A453RPE1 (Bin3-type SAM domain-containing protein); A0A453RPH8 (Bin3-type SAM domain-containing protein); A0A453S2D6 (RRM domain-containing protein)
Mixed, incl. Termination of RNA polymerase II transcription, and TRAMP complex: A0A452Y0Z0 (Uncharacterized protein); A0A452Y810 (Uncharacterized protein); A0A452YS13 (Uncharacterized protein); A0A452Z8P7 (tRNA_int_end_N2 domain-containing protein); A0A453AP46 (Uncharacterized protein); A0A453BYK2 (Uncharacterized protein); A0A453CKU7 (Uncharacterized protein); A0A453CKV9 (Uncharacterized protein); A0A453CL18 (Uncharacterized protein); A0A453CL31 (AAA_11 domain-containing protein); A0A453CNX1 (Uncharacterized protein); A0A453CUI5 (Uncharacterized protein); A0A453CVB8 (UvrD-helicase domain-containing protein); A0A453CVC9 (Uncharacterized protein); A0A453CVF7 (Uncharacterized protein); A0A453CVL9 (Uncharacterized protein); A0A453DWS6 (Uncharacterized protein); A0A453DXW7 (Uncharacterized protein); A0A453EYH5 (AAA_12 domain-containing protein); A0A453F7U6 (VDE domain-containing protein); A0A453FE01 (Uncharacterized protein); A0A453FNT8 (Uncharacterized protein); A0A453FPR6 (C2H2-type domain-containing protein); A0A453HP70 (PAP-associated domain-containing protein); A0A453HRZ1 (CCHC-type domain-containing protein); A0A453HW10 (Uncharacterized protein); A0A453I5L0 (Uncharacterized protein); A0A453IDX2 (S-acyltransferase); A0A453INQ0 (Uncharacterized protein); A0A453J5F1 (TPR_REGION domain-containing protein); A0A453JI17 (Uncharacterized protein); A0A453JL17 (Uncharacterized protein); A0A453JMF5 (Uncharacterized protein); A0A453JMG3 (Uncharacterized protein); A0A453JMG4 (Uncharacterized protein); A0A453KDB1 (Uncharacterized protein); A0A453KEM7 (AAA_11 domain-containing protein); A0A453KH22 (Helicase ATP-binding domain-containing protein); A0A453L7G9 (tRNA_int_end_N2 domain-containing protein); A0A453L8E4 (Uncharacterized protein); A0A453L8Z4 (Uncharacterized protein); A0A453M026 (Uncharacterized protein); A0A453M2P4 (Uncharacterized protein); A0A453M375 (Uncharacterized protein); A0A453MR60 (Uncharacterized protein); A0A453N5W1 (Uncharacterized protein); A0A453NCK8 (Uncharacterized protein); A0A453NGV9 (S-acyltransferase); A0A453NIV3 (Uncharacterized protein); A0A453PAC8 (AAA_11 domain-containing protein); A0A453PCW5 (Uncharacterized protein); A0A453PWJ8 (MADS-box domain-containing protein); A0A453PWP8 (CRAL-TRIO domain-containing protein); A0A453QF01 (AAA_11 domain-containing protein); A0A453SU86 (Uncharacterized protein); A0A453SZ50 (Uncharacterized protein); A0A453TBH6 (Uncharacterized protein); A0A453TCV4 (AAA_12 domain-containing protein)
Termination of RNA polymerase II transcription, and TRAMP complex: A0A452Y0Z0 (Uncharacterized protein); A0A452Y810 (Uncharacterized protein); A0A452YS13 (Uncharacterized protein); A0A453AP46 (Uncharacterized protein); A0A453BYK2 (Uncharacterized protein); A0A453CKU7 (Uncharacterized protein); A0A453CKV9 (Uncharacterized protein); A0A453CL18 (Uncharacterized protein); A0A453CL31 (AAA_11 domain-containing protein); A0A453CNX1 (Uncharacterized protein); A0A453CUI5 (Uncharacterized protein); A0A453CVB8 (UvrD-helicase domain-containing protein); A0A453CVC9 (Uncharacterized protein); A0A453CVF7 (Uncharacterized protein); A0A453EYH5 (AAA_12 domain-containing protein); A0A453F7U6 (VDE domain-containing protein); A0A453FE01 (Uncharacterized protein); A0A453FNT8 (Uncharacterized protein); A0A453FPR6 (C2H2-type domain-containing protein); A0A453HP70 (PAP-associated domain-containing protein); A0A453HRZ1 (CCHC-type domain-containing protein); A0A453HW10 (Uncharacterized protein); A0A453I5L0 (Uncharacterized protein); A0A453INQ0 (Uncharacterized protein); A0A453JI17 (Uncharacterized protein); A0A453JMF5 (Uncharacterized protein); A0A453JMG3 (Uncharacterized protein); A0A453JMG4 (Uncharacterized protein); A0A453KDB1 (Uncharacterized protein); A0A453KEM7 (AAA_11 domain-containing protein); A0A453KH22 (Helicase ATP-binding domain-containing protein); A0A453L8E4 (Uncharacterized protein); A0A453L8Z4 (Uncharacterized protein); A0A453M026 (Uncharacterized protein); A0A453M2P4 (Uncharacterized protein); A0A453M375 (Uncharacterized protein); A0A453MR60 (Uncharacterized protein); A0A453N5W1 (Uncharacterized protein); A0A453NCK8 (Uncharacterized protein); A0A453PAC8 (AAA_11 domain-containing protein); A0A453PCW5 (Uncharacterized protein); A0A453PWJ8 (MADS-box domain-containing protein); A0A453QF01 (AAA_11 domain-containing protein); A0A453SU86 (Uncharacterized protein); A0A453SZ50 (Uncharacterized protein); A0A453TCV4 (AAA_12 domain-containing protein)
DNA2/NAM7 helicase, helicase domain, and TRAMP complex: A0A452Y0Z0 (Uncharacterized protein); A0A452Y810 (Uncharacterized protein); A0A452YS13 (Uncharacterized protein); A0A453AP46 (Uncharacterized protein); A0A453BYK2 (Uncharacterized protein); A0A453CKU7 (Uncharacterized protein); A0A453CKV9 (Uncharacterized protein); A0A453CL18 (Uncharacterized protein); A0A453CL31 (AAA_11 domain-containing protein); A0A453CNX1 (Uncharacterized protein); A0A453CUI5 (Uncharacterized protein); A0A453CVC9 (Uncharacterized protein); A0A453CVF7 (Uncharacterized protein); A0A453F7U6 (VDE domain-containing protein); A0A453FE01 (Uncharacterized protein); A0A453FNT8 (Uncharacterized protein); A0A453HP70 (PAP-associated domain-containing protein); A0A453HRZ1 (CCHC-type domain-containing protein); A0A453HW10 (Uncharacterized protein); A0A453I5L0 (Uncharacterized protein); A0A453INQ0 (Uncharacterized protein); A0A453JI17 (Uncharacterized protein); A0A453JMF5 (Uncharacterized protein); A0A453JMG3 (Uncharacterized protein); A0A453JMG4 (Uncharacterized protein); A0A453KDB1 (Uncharacterized protein); A0A453KEM7 (AAA_11 domain-containing protein); A0A453KH22 (Helicase ATP-binding domain-containing protein); A0A453L8E4 (Uncharacterized protein); A0A453M026 (Uncharacterized protein); A0A453M2P4 (Uncharacterized protein); A0A453M375 (Uncharacterized protein); A0A453N5W1 (Uncharacterized protein); A0A453NCK8 (Uncharacterized protein); A0A453PAC8 (AAA_11 domain-containing protein); A0A453PCW5 (Uncharacterized protein); A0A453QF01 (AAA_11 domain-containing protein); A0A453SU86 (Uncharacterized protein); A0A453SZ50 (Uncharacterized protein); A0A453TCV4 (AAA_12 domain-containing protein)
Termination of RNA polymerase II transcription, and TRAMP complex: A0A452Y0Z0 (Uncharacterized protein); A0A452Y810 (Uncharacterized protein); A0A452YS13 (Uncharacterized protein); A0A453AP46 (Uncharacterized protein); A0A453BYK2 (Uncharacterized protein); A0A453CL18 (Uncharacterized protein); A0A453CL31 (AAA_11 domain-containing protein); A0A453CNX1 (Uncharacterized protein); A0A453CUI5 (Uncharacterized protein); A0A453CVF7 (Uncharacterized protein); A0A453FE01 (Uncharacterized protein); A0A453FNT8 (Uncharacterized protein); A0A453HP70 (PAP-associated domain-containing protein); A0A453HRZ1 (CCHC-type domain-containing protein); A0A453HW10 (Uncharacterized protein); A0A453I5L0 (Uncharacterized protein); A0A453INQ0 (Uncharacterized protein); A0A453JI17 (Uncharacterized protein); A0A453JMF5 (Uncharacterized protein); A0A453JMG3 (Uncharacterized protein); A0A453JMG4 (Uncharacterized protein); A0A453KDB1 (Uncharacterized protein); A0A453KEM7 (AAA_11 domain-containing protein); A0A453L8E4 (Uncharacterized protein); A0A453M026 (Uncharacterized protein); A0A453M2P4 (Uncharacterized protein); A0A453NCK8 (Uncharacterized protein); A0A453PAC8 (AAA_11 domain-containing protein); A0A453QF01 (AAA_11 domain-containing protein); A0A453SU86 (Uncharacterized protein); A0A453SZ50 (Uncharacterized protein)
Mixed, incl. TRAMP complex, and DNA2/NAM7-like helicase: A0A452Y0Z0 (Uncharacterized protein); A0A452Y810 (Uncharacterized protein); A0A452YS13 (Uncharacterized protein); A0A453AP46 (Uncharacterized protein); A0A453BYK2 (Uncharacterized protein); A0A453CL18 (Uncharacterized protein); A0A453CL31 (AAA_11 domain-containing protein); A0A453CNX1 (Uncharacterized protein); A0A453CVF7 (Uncharacterized protein); A0A453FE01 (Uncharacterized protein); A0A453FNT8 (Uncharacterized protein); A0A453HP70 (PAP-associated domain-containing protein); A0A453HRZ1 (CCHC-type domain-containing protein); A0A453HW10 (Uncharacterized protein); A0A453I5L0 (Uncharacterized protein); A0A453INQ0 (Uncharacterized protein); A0A453JI17 (Uncharacterized protein); A0A453JMF5 (Uncharacterized protein); A0A453JMG3 (Uncharacterized protein); A0A453JMG4 (Uncharacterized protein); A0A453KDB1 (Uncharacterized protein); A0A453M026 (Uncharacterized protein); A0A453NCK8 (Uncharacterized protein); A0A453QF01 (AAA_11 domain-containing protein); A0A453SU86 (Uncharacterized protein); A0A453SZ50 (Uncharacterized protein)
Mixed, incl. TRAMP complex, and DNA2/NAM7-like helicase: A0A452Y0Z0 (Uncharacterized protein); A0A453AP46 (Uncharacterized protein); A0A453BYK2 (Uncharacterized protein); A0A453CNX1 (Uncharacterized protein); A0A453FE01 (Uncharacterized protein); A0A453FNT8 (Uncharacterized protein); A0A453HP70 (PAP-associated domain-containing protein); A0A453HRZ1 (CCHC-type domain-containing protein); A0A453HW10 (Uncharacterized protein); A0A453I5L0 (Uncharacterized protein); A0A453INQ0 (Uncharacterized protein); A0A453JI17 (Uncharacterized protein); A0A453JMF5 (Uncharacterized protein); A0A453JMG3 (Uncharacterized protein); A0A453JMG4 (Uncharacterized protein); A0A453KDB1 (Uncharacterized protein); A0A453M026 (Uncharacterized protein); A0A453NCK8 (Uncharacterized protein); A0A453QF01 (AAA_11 domain-containing protein); A0A453SU86 (Uncharacterized protein); A0A453SZ50 (Uncharacterized protein)
Mixed, incl. TRAMP complex, and Zinc knuckle CX2CX4HX4C: A0A453AP46 (Uncharacterized protein); A0A453CNX1 (Uncharacterized protein); A0A453FE01 (Uncharacterized protein); A0A453FNT8 (Uncharacterized protein); A0A453I5L0 (Uncharacterized protein); A0A453INQ0 (Uncharacterized protein); A0A453JMF5 (Uncharacterized protein); A0A453JMG3 (Uncharacterized protein); A0A453JMG4 (Uncharacterized protein); A0A453KDB1 (Uncharacterized protein); A0A453M026 (Uncharacterized protein); A0A453QF01 (AAA_11 domain-containing protein); A0A453SU86 (Uncharacterized protein); A0A453SZ50 (Uncharacterized protein)
Mixed, incl. Nucleotidyltransferase Trf4-like, and Zinc knuckle CX2CX4HX4C: A0A453CNX1 (Uncharacterized protein); A0A453FE01 (Uncharacterized protein); A0A453FNT8 (Uncharacterized protein); A0A453INQ0 (Uncharacterized protein); A0A453JMF5 (Uncharacterized protein); A0A453JMG3 (Uncharacterized protein); A0A453QF01 (AAA_11 domain-containing protein); A0A453SZ50 (Uncharacterized protein)
Mitochondrial calcium ion transport, and Peptidase S54, rhomboid: A0A452YCF7 (PHB domain-containing protein); A0A452YJZ8 (MCU domain-containing protein); A0A452YMZ7 (AAA domain-containing protein); A0A452YNP7 (RHOMBOID-like protein); A0A452Z9A0 (AAA domain-containing protein); A0A453A4X4 (AAA domain-containing protein); A0A453BDW0 (AAA domain-containing protein); A0A453C5F7 (Prohibitin); A0A453C677 (AAA domain-containing protein); A0A453CCX6 (Uncharacterized protein); A0A453CLQ6 (RHOMBOID-like protein); A0A453DKS1 (Rhomboid domain-containing protein); A0A453EYB0 (AAA domain-containing protein); A0A453F2H7 (AAA domain-containing protein); A0A453FT37 (MCU domain-containing protein); A0A453FWU6 (AAA domain-containing protein); A0A453FWU9 (WRKY domain-containing protein); A0A453GHN3 (PHB domain-containing protein); A0A453GWF4 (WRKY domain-containing protein); A0A453GYL6 (PHB domain-containing protein); A0A453HPN3 (MCU domain-containing protein); A0A453HTB5 (RHOMBOID-like protein); A0A453IKC6 (MCU domain-containing protein); A0A453J1X3 (PHB domain-containing protein); A0A453J7R8 (RHOMBOID-like protein); A0A453KCX7 (MCU domain-containing protein); A0A453KPA0 (PHB domain-containing protein); A0A453KUN9 (PHB domain-containing protein); A0A453KZ17 (Rhomboid domain-containing protein); A0A453LDG0 (RHOMBOID-like protein); A0A453LLD6 (PDZ domain-containing protein); A0A453M643 (AAA domain-containing protein); A0A453MF44 (AAA domain-containing protein); A0A453MF75 (AAA domain-containing protein); A0A453MFA1 (AAA domain-containing protein); A0A453MFA2 (ATPase_AAA_core domain-containing protein); A0A453MFA3 (AAA domain-containing protein); A0A453MFB6 (Uncharacterized protein); A0A453MFD1 (Uncharacterized protein); A0A453MFZ4 (Prohibitin); A0A453MG49 (Prohibitin); A0A453MKT9 (AAA domain-containing protein); A0A453ML99 (PHB domain-containing protein); A0A453NCE0 (ATPase_AAA_core domain-containing protein); A0A453NX58 (PHB domain-containing protein); A0A453P2W8 (Uncharacterized protein); A0A453P7C6 (Prohibitin); A0A453PS55 (TSPc domain-containing protein); A0A453QJP9 (PHB domain-containing protein); A0A453QK79 (Uncharacterized protein); A0A453QNU4 (MCU domain-containing protein); A0A453RQB9 (RHOMBOID-like protein); A0A453RX34 (PHB domain-containing protein); A0A453T5K4 (50S ribosomal protein L35); A0A453T9Y4 (FYVE-type domain-containing protein); A0A453TAX9 (AAA domain-containing protein)
5-3 DNA helicase activity, and VDE lipocalin domain: A0A453CKU7 (Uncharacterized protein); A0A453F7U6 (VDE domain-containing protein); A0A453KH22 (Helicase ATP-binding domain-containing protein); A0A453N5W1 (Uncharacterized protein); A0A453PCW5 (Uncharacterized protein)
Mitochondrial calcium ion transport, and Peptidase S54, rhomboid: A0A452YCF7 (PHB domain-containing protein); A0A452YJZ8 (MCU domain-containing protein); A0A452YMZ7 (AAA domain-containing protein); A0A452YNP7 (RHOMBOID-like protein); A0A452Z9A0 (AAA domain-containing protein); A0A453A4X4 (AAA domain-containing protein); A0A453BDW0 (AAA domain-containing protein); A0A453C5F7 (Prohibitin); A0A453C677 (AAA domain-containing protein); A0A453CCX6 (Uncharacterized protein); A0A453CLQ6 (RHOMBOID-like protein); A0A453DKS1 (Rhomboid domain-containing protein); A0A453EYB0 (AAA domain-containing protein); A0A453F2H7 (AAA domain-containing protein); A0A453FT37 (MCU domain-containing protein); A0A453FWU6 (AAA domain-containing protein); A0A453FWU9 (WRKY domain-containing protein); A0A453GHN3 (PHB domain-containing protein); A0A453GWF4 (WRKY domain-containing protein); A0A453GYL6 (PHB domain-containing protein); A0A453HPN3 (MCU domain-containing protein); A0A453HTB5 (RHOMBOID-like protein); A0A453J1X3 (PHB domain-containing protein); A0A453J7R8 (RHOMBOID-like protein); A0A453KCX7 (MCU domain-containing protein); A0A453KPA0 (PHB domain-containing protein); A0A453KUN9 (PHB domain-containing protein); A0A453KZ17 (Rhomboid domain-containing protein); A0A453LLD6 (PDZ domain-containing protein); A0A453M643 (AAA domain-containing protein); A0A453MF44 (AAA domain-containing protein); A0A453MF75 (AAA domain-containing protein); A0A453MFA1 (AAA domain-containing protein); A0A453MFA2 (ATPase_AAA_core domain-containing protein); A0A453MFA3 (AAA domain-containing protein); A0A453MFB6 (Uncharacterized protein); A0A453MFD1 (Uncharacterized protein); A0A453MFZ4 (Prohibitin); A0A453MG49 (Prohibitin); A0A453MKT9 (AAA domain-containing protein); A0A453ML99 (PHB domain-containing protein); A0A453NX58 (PHB domain-containing protein); A0A453P7C6 (Prohibitin); A0A453PS55 (TSPc domain-containing protein); A0A453QJP9 (PHB domain-containing protein); A0A453QNU4 (MCU domain-containing protein); A0A453RQB9 (RHOMBOID-like protein); A0A453RX34 (PHB domain-containing protein); A0A453T5K4 (50S ribosomal protein L35); A0A453TAX9 (AAA domain-containing protein)
tRNA-intron endonuclease complex, and RNA 2-phosphotransferase, C-terminal domain: A0A452Z8P7 (tRNA_int_end_N2 domain-containing protein); A0A453DWS6 (Uncharacterized protein); A0A453DXW7 (Uncharacterized protein); A0A453IDX2 (S-acyltransferase); A0A453JL17 (Uncharacterized protein); A0A453L7G9 (tRNA_int_end_N2 domain-containing protein); A0A453NGV9 (S-acyltransferase); A0A453NIV3 (Uncharacterized protein); A0A453PWP8 (CRAL-TRIO domain-containing protein); A0A453TBH6 (Uncharacterized protein)
RNA 2-phosphotransferase, C-terminal domain, and Acyl binding: A0A453DWS6 (Uncharacterized protein); A0A453IDX2 (S-acyltransferase); A0A453JL17 (Uncharacterized protein); A0A453NGV9 (S-acyltransferase); A0A453PWP8 (CRAL-TRIO domain-containing protein)
Mitochondrial calcium ion transport: A0A452YCF7 (PHB domain-containing protein); A0A452YJZ8 (MCU domain-containing protein); A0A452YNP7 (RHOMBOID-like protein); A0A452Z9A0 (AAA domain-containing protein); A0A453A4X4 (AAA domain-containing protein); A0A453BDW0 (AAA domain-containing protein); A0A453C5F7 (Prohibitin); A0A453C677 (AAA domain-containing protein); A0A453CCX6 (Uncharacterized protein); A0A453DKS1 (Rhomboid domain-containing protein); A0A453EYB0 (AAA domain-containing protein); A0A453F2H7 (AAA domain-containing protein); A0A453FWU6 (AAA domain-containing protein); A0A453FWU9 (WRKY domain-containing protein); A0A453GHN3 (PHB domain-containing protein); A0A453GYL6 (PHB domain-containing protein); A0A453HPN3 (MCU domain-containing protein); A0A453HTB5 (RHOMBOID-like protein); A0A453J1X3 (PHB domain-containing protein); A0A453J7R8 (RHOMBOID-like protein); A0A453KCX7 (MCU domain-containing protein); A0A453KPA0 (PHB domain-containing protein); A0A453KUN9 (PHB domain-containing protein); A0A453KZ17 (Rhomboid domain-containing protein); A0A453M643 (AAA domain-containing protein); A0A453MF44 (AAA domain-containing protein); A0A453MF75 (AAA domain-containing protein); A0A453MFA1 (AAA domain-containing protein); A0A453MFA2 (ATPase_AAA_core domain-containing protein); A0A453MFA3 (AAA domain-containing protein); A0A453MFB6 (Uncharacterized protein); A0A453MFD1 (Uncharacterized protein); A0A453MFZ4 (Prohibitin); A0A453MG49 (Prohibitin); A0A453MKT9 (AAA domain-containing protein); A0A453ML99 (PHB domain-containing protein); A0A453NX58 (PHB domain-containing protein); A0A453P7C6 (Prohibitin); A0A453PS55 (TSPc domain-containing protein); A0A453QJP9 (PHB domain-containing protein); A0A453QNU4 (MCU domain-containing protein); A0A453RQB9 (RHOMBOID-like protein); A0A453RX34 (PHB domain-containing protein); A0A453T5K4 (50S ribosomal protein L35); A0A453TAX9 (AAA domain-containing protein)
tRNA-intron endonuclease complex: A0A452Z8P7 (tRNA_int_end_N2 domain-containing protein); A0A453DXW7 (Uncharacterized protein); A0A453L7G9 (tRNA_int_end_N2 domain-containing protein); A0A453NIV3 (Uncharacterized protein); A0A453TBH6 (Uncharacterized protein)
Mixed, incl. SAC3/GANP/THP3, conserved domain, and Proteasome maturation factor Ump1: A0A452ZA42 (PCI domain-containing protein); A0A452ZR42 (Uncharacterized protein); A0A453E214 (Uncharacterized protein); A0A453EQD9 (Uncharacterized protein); A0A453F9L3 (Uncharacterized protein); A0A453FVN0 (PCI domain-containing protein); A0A453J236 (Uncharacterized protein); A0A453LBJ7 (PC4 domain-containing protein); A0A453NE90 (Uncharacterized protein); A0A453P2F8 (Uncharacterized protein); A0A453PWW7 (Uncharacterized protein); A0A453PXS9 (Uncharacterized protein); A0A453STQ5 (Uncharacterized protein)
Mixed, incl. Proteasome maturation factor Ump1, and Translation machinery associated TMA7: A0A452ZR42 (Uncharacterized protein); A0A453F9L3 (Uncharacterized protein); A0A453J236 (Uncharacterized protein); A0A453LBJ7 (PC4 domain-containing protein); A0A453NE90 (Uncharacterized protein); A0A453PXS9 (Uncharacterized protein); A0A453STQ5 (Uncharacterized protein)
Mitochondrial calcium ion transport: A0A452YCF7 (PHB domain-containing protein); A0A452YJZ8 (MCU domain-containing protein); A0A452YNP7 (RHOMBOID-like protein); A0A452Z9A0 (AAA domain-containing protein); A0A453A4X4 (AAA domain-containing protein); A0A453C5F7 (Prohibitin); A0A453C677 (AAA domain-containing protein); A0A453CCX6 (Uncharacterized protein); A0A453F2H7 (AAA domain-containing protein); A0A453FWU6 (AAA domain-containing protein); A0A453FWU9 (WRKY domain-containing protein); A0A453HPN3 (MCU domain-containing protein); A0A453J1X3 (PHB domain-containing protein); A0A453KCX7 (MCU domain-containing protein); A0A453KPA0 (PHB domain-containing protein); A0A453KUN9 (PHB domain-containing protein); A0A453KZ17 (Rhomboid domain-containing protein); A0A453MF44 (AAA domain-containing protein); A0A453MF75 (AAA domain-containing protein); A0A453MFA1 (AAA domain-containing protein); A0A453MFA3 (AAA domain-containing protein); A0A453MFD1 (Uncharacterized protein); A0A453MFZ4 (Prohibitin); A0A453MG49 (Prohibitin); A0A453MKT9 (AAA domain-containing protein); A0A453ML99 (PHB domain-containing protein); A0A453NX58 (PHB domain-containing protein); A0A453P7C6 (Prohibitin); A0A453QJP9 (PHB domain-containing protein); A0A453QNU4 (MCU domain-containing protein); A0A453RQB9 (RHOMBOID-like protein); A0A453RX34 (PHB domain-containing protein); A0A453T5K4 (50S ribosomal protein L35); A0A453TAX9 (AAA domain-containing protein)
SAC3/GANP/THP3, conserved domain, and BRCA2 repeat: A0A452ZA42 (PCI domain-containing protein); A0A453E214 (Uncharacterized protein); A0A453EQD9 (Uncharacterized protein); A0A453FVN0 (PCI domain-containing protein); A0A453PWW7 (Uncharacterized protein)
